L-cysteine biosynthesis in Nakamurella multipartita DSM 44233

Class: Amino-acid biosynthesis. Proteins placed by automatic annotation (unreviewed entries).

Sub-pathway: L-cysteine from L-homocysteine and L-serine
Step 1 of 2: cystathionine beta-synthase (EC 4.2.1.22). Genes: Namu_4422 (C8XKQ2)
  L-homocysteine + L-serine = L,L-cystathionine + H2O [RHEA:10112]
